Organism: Caproicibacter fermentans 7D4C2, genome GCF_014303955.1 (Clostridia); 8 of 16 orthologous groups of one pathway present.

- RsmA, 16S rRNA A1518 and A1519 N6-dimethyltransferase RsmA/KsgA/DIM1 (COG0030; EC 2.1.1.182): HCR03_RS06655 (WP_187037243.1, 285 aa)
- RsmB, 16S rRNA C967 or C1407 C5-methylase, RsmB/RsmF family (COG0144; EC 2.1.1.176): HCR03_RS03390 (WP_066644094.1, 444 aa)
- RsmD, 16S rRNA G966 N2-methylase RsmD (COG0742; EC 2.1.1.171): HCR03_RS05005 (WP_187036956.1, 181 aa)
- RsmG, 16S rRNA G527 N7-methylase RsmG (COG0357; EC 2.1.1.170): HCR03_RS12150 (WP_187034415.1, 237 aa)
- RsmI, 16S rRNA C1402 (ribose-2'-O) methylase RsmI (COG0313; EC 2.1.1.198): HCR03_RS13300 (WP_187034649.1, 281 aa)
- RimM, 16S rRNA maturation factor RimM (COG0806): HCR03_RS05025 (WP_066647816.1, 171 aa)
- RsuA, 16S rRNA U516 or 23S rRNA U2605 pseudouridylate synthase RsuA (COG1187; EC 5.4.99.19): HCR03_RS03450 (WP_083209994.1, 269 aa), HCR03_RS11635 (WP_187034313.1, 242 aa)
- YbeY, 16S rRNA maturation RNase YbeY (COG0319): HCR03_RS05090 (WP_066647846.1, 169 aa)
Not found in this genome: RsmC (COG2813), RsmE (COG1385), RmsH (COG0275), IMP4 (COG2136), Nop10 (COG2260), Tsr3 (COG2042), GAR1 (COG3277), RlmE (COG0293)

Pathway or system: 16S rRNA modification.
